CRISPR-Cas system in Tepidanaerobacter acetatoxydans Re1

Genome GCF_000213235.1 (Clostridia); 10 of 46 orthologous groups present.

- Cas3, CRISPR-Cas type I system-associated endonuclease/helicase Cas3 (COG1203): TEPRE1_RS00545 (WP_013777245.1, 829 aa)
- Cmr4, CRISPR-Cas system type III CMR-effector complex subunit Cmr4, RAMP superfamily Cas7 group (COG1336): TEPRE1_RS04260 (WP_013777945.1, 336 aa)
- Csm3, CRISPR-Cas system type III CSM-effector complex subunit Csm3, RAMP superfamily Cas7 group (COG1337): TEPRE1_RS00610 (WP_015294800.1, 219 aa), TEPRE1_RS00620 (WP_013777257.1, 461 aa), TEPRE1_RS00630 (WP_013777259.1, 538 aa), TEPRE1_RS04250 (WP_013777943.1, 461 aa)
- Cas2, CRISPR/Cas system-associated endoribonuclease Cas2 (COG1343): TEPRE1_RS00550 (WP_013777246.1, 87 aa)
- Cas10, CRISPR/Cas system-associated protein Cas10, large subunit of type III CRISPR-Cas systems, contains HD superfamily nuclease domain (COG1353): TEPRE1_RS00605 (WP_013777256.1, 522 aa)
- Cas6, CRISPR/Cas system endoribonuclease Cas6, RAMP superfamily (COG1583): TEPRE1_RS00525 (WP_013777241.1, 246 aa)
- Cas5, CRISPR/Cas system-associated protein Cas5, RAMP superfamily (COG1688): TEPRE1_RS00540 (WP_013777244.1, 254 aa)
- Cas7, CRISPR-Cas system type I effector complex subunit Cas7,  RAMP superfamily (COG3649): TEPRE1_RS00535 (WP_013777243.1, 350 aa)
- Cas8b1, CRISPR-Cas system type I-B effector complex large subunit Cas8b1 (COG5938): TEPRE1_RS00530 (WP_013777242.1, 699 aa)
- Csx10gr5, CRISPR-Cas system type II-D effector complex subunit Csx10, RAMP superfamily Cas5 group (COG5950): TEPRE1_RS00615 (WP_023211309.1, 518 aa)
Not found in this genome: Csm5 (COG1332), Cmr1 (COG1367), Csm2 (COG1421), Cas4 (COG1468), Csx1 (COG1517), Cas1 (COG1518), Csm4 (COG1567), Cmr6 (COG1604), Cmr3 (COG1769), Cas7 (COG1857), Cas3 (COG2254), Cmr5 (COG3337), Csa3 (COG3415), Cas9 (COG3513), Csm6 (COG4006), Cas4 (COG4343), Cas6a (COG5551), Cas10d (COG5930), Cas12a (COG5931), Cas3f (COG5932), Cas5f (COG5933), Cas6e (COG5934), Cas6f (COG5935), Cas7f (COG5936), Cas8a4 (COG5937), Cas8b2 (COG5939), Cas8b3 (COG5940), Cas8c (COG5941), Cas8e (COG5942), Cas8f (COG5943), Cas8g1 (COG5944), Csb1gr7 (COG5945), Csb5gr5 (COG5946), Csc1gr5 (COG5947), Csc2gr7 (COG5948), Cse2gr11 (COG5949)
